One subsystem of EMBL GEMs Nocardioides halotolerans DSM 19273, a genome-scale metabolic model of Nocardioides halotolerans DSM 19273: 4 reactions and 9 genes.
The model file names no subsystems; reactions are grouped by the subsystem or pathway that their identifiers have in BiGG, VMH, KEGG or MetaCyc, so a group may be only a fragment of its pathway.

1. Methylglyoxal synthase, EC 4.2.3.3
   Dihydroxyacetone phosphate => Methylglyoxal + Phosphate  (cytosol)
   Genes: WP_084151800.1 (can also be spontaneous)

2. Aldose reductase (methylglyoxal), EC 1.1.1.-
   H+ + Methylglyoxal + NADPH => Acetol + NADP+  (cytosol)
   Genes: WP_028651150.1 or WP_028652007.1 or WP_028652079.1 or WP_084152117.1

3. Lactoylglutathione lyase, EC 4.4.1.5
   Reduced glutathione + Methylglyoxal => (R)-S-Lactoylglutathione  (cytosol)
   Genes: WP_028653541.1

4. Hydroxyacylglutathione hydrolase, EC 3.1.2.6
   H2O + (R)-S-Lactoylglutathione => Reduced glutathione + H+ + D-Lactate  (cytosol)
   Genes: WP_028651311.1 or WP_028653113.1 or WP_028653520.1

Subsystem: Methylglyoxal Metabolism